Organism: Parascardovia denticolens DSM 10105 = JCM 12538. Proteins placed by automatic annotation (unreviewed entries).

Sub-pathway: AMP from ADP
Step 1 of 1: adenylate kinase (EC 2.7.4.3). Genes: adk (HMPREF0620_0263, E6K016)
  AMP + ATP = 2 ADP [RHEA:12973]

Sub-pathway: AMP from adenine
Step 1 of 1: adenine phosphoribosyltransferase (EC 2.4.2.7). Genes: apt (HMPREF0620_0829, E6JYJ7)
  AMP + diphosphate = 5-phospho-alpha-D-ribose 1-diphosphate + adenine [RHEA:16609]

Pathway: AMP biosynthesis via salvage pathway (purine metabolism) in Parascardovia denticolens DSM 10105 = JCM 12538.
